S-adenosyl-L-methionine cycle

Organism: Glycine max
Source: Plant Reactome R-GMA-1119501; GO: L-methionine cycle (GO:0033353)

Inferred computationally, by protein orthology, from the curated rice pathway; names of forms and residue numbers follow that pathway's proteins.

Parent pathway: Amino acid metabolism

Steps (the source gives no order):

1. Adenosylhomocysteinase
AdoHcy + H2O -> LHCYS + Ade-Rib
Takes place in: cytosol
Enzyme or catalyst: Homologues of adenosylhomocysteinase (LOC_OS11G26850.1), adenosylhomocysteinase activity (EC 3.13.2.1)
Where:
  AdoHcy = S-adenosyl-L-homocysteine zwitterion
  LHCYS = L-homocysteine
  Ade-Rib = adenosine
  Homologues of adenosylhomocysteinase (LOC_OS11G26850.1) = any of LOC100786939, LOC100815953

2. Methionine adenosyltransferase
L-Met + ATP + H2O -> AdoMet + Pi + PPi
Takes place in: cytosol
Enzyme or catalyst: Homologues of S-adenosylmethionine synthetase (LOC_OS05G04510.1), methionine adenosyltransferase activity (EC 2.5.1.6)
Where:
  L-Met = L-methionine zwitterion
  AdoMet = S-adenosyl-L-methionine zwitterion
  Homologues of S-adenosylmethionine synthetase (LOC_OS05G04510.1) = any of GLYMA_02G008700, LOC100812341, LOC100777770
Leads on, in another pathway, to: 1-aminocyclopropane-1-carboxylate synthase (in Methionine salvage pathway)

Participating genes (5): GLYMA_02G008700, LOC100777770, LOC100786939, LOC100812341, LOC100815953